Amino Acid Metabolism in Flavobacterium succinicans LMG 10402
Subsystem of EMBL GEMs Flavobacterium succinicans LMG 10402, a genome-scale metabolic model of Flavobacterium succinicans LMG 10402. It holds 4 reactions and 3 genes.
The model file names no subsystems; reactions are grouped by the subsystem or pathway that their identifiers have in BiGG, VMH, KEGG or MetaCyc, so a group may be only a fragment of its pathway.

- L-Alanine + H2O + NAD+ → H+ + NADH + Ammonium + Pyruvate in the cytosol. L-alanine dehydrogenase (EC 1.4.1.1), encoded by WP_024982362.1.
- ATP + CoA + Indole 3 acetate → AMP + Diphosphate + S-2-(indol-3-yl)acetyl-CoA in the cytosol. Phenylacetate-CoA ligase (indoleacetate), no gene assigned.
- L-Glutamate 5-semialdehyde + H2O + NAD+ → L-Glutamate + 2 H+ + NADH in the cytosol. PUTA3 (EC 1.2.1.88), encoded by WP_024981779.1.
- N2-Acetyl-L-ornithine + L-Glutamate ⇌ N-Acetyl-L-glutamate + Ornithine in the cytosol. Ornithine transacetylase (EC 2.3.1.35), encoded by WP_024982403.1.